Protein neddylation in Trogon melanurus

Class: Protein modification. Proteins placed by automatic annotation (unreviewed entries).

Other members. Genes: Nae1 (TROMEL_R08878, A0A7L0DR42), Uba3 (TROMEL_R10947, A0A7L0DWV5)
